Organism: Nocardioides seonyuensis. Proteins placed by automatic annotation (unreviewed entries).

Sub-pathway: L-seryl-tRNA(Sec) from L-serine and tRNA(Sec)
Step 1 of 1: serine--tRNA ligase (EC 6.1.1.11). Genes: serS (EXE58_07910, A0A4P7IDV4)
  tRNA(Ser) + L-serine + ATP = L-seryl-tRNA(Ser) + AMP + diphosphate + H(+) [RHEA:12292]
  tRNA(Sec) + L-serine + ATP = L-seryl-tRNA(Sec) + AMP + diphosphate + H(+) [RHEA:42580]

Sub-pathway: selenocysteinyl-tRNA(Sec) from L-seryl-tRNA(Sec) (bacterial route)
Step 1 of 1: L-seryl-tRNA(Sec) selenium transferase (EC 2.9.1.1). Genes: selA (EXE58_05830, A0A4P7ID72)
  L-seryl-tRNA(Sec) + selenophosphate + H(+) = L-selenocysteinyl-tRNA(Sec) + phosphate [RHEA:22728]

Pathway: selenocysteinyl-tRNA(Sec) biosynthesis (aminoacyl-trna biosynthesis) in Nocardioides seonyuensis.
